# Multi-process regulation > ROP-GTPase regulatory system > RopGAP GTPase-activating activities > ROP-activating protein (RopGAP)

Organism: Solanum lycopersicum
Source: MapMan bin assignment (MapMan store resource 539)

Genes assigned to this bin (5):
- LOC101263759 (Rho GTPase activating protein 2)
- LOC101262176 (rho GTPase-activating protein 5)
- Solyc06g084450
- LOC101250330 (rho GTPase-activating protein 5-like)
- LOC101263756 (rho GTPase-activating protein 2)

Identifier: 27.5.2.1
Parent bin: Multi-process regulation > ROP-GTPase regulatory system > RopGAP GTPase-activating activities
